Fructose and mannose metabolism in Brachyspira sp. CAG:700 (metagenomic species pangenome msp_0395)
Subsystem of Gut microbiome atlas model msp_0395, a genome-scale metabolic model of Brachyspira sp. CAG:700 (metagenomic species pangenome msp_0395). It holds 13 reactions.
The model file names no subsystems; reactions are grouped by the subsystem or pathway that their identifiers have in BiGG, VMH, KEGG or MetaCyc, so a group may be only a fragment of its pathway.

- NAD + Sorbitol ⇌ NADH + H+ + D-Fructose in the cytosol. D-Glucitol:NAD+ 2-oxidoreductase (EC 1.1.1.14, 1.1.1.15), no gene assigned.
- H+ + D-Fructose + Protein N-pros-phosphohistidine → D-fructose-1-phosphate + Protein histidine in the cytosol. Protein-N(pai)-phosphohistidine:sugar N(pai)-phosphotransferase (EC 2.7.1.69), no gene assigned.
- D-fructose-1-phosphate → Glycerone-phosphate + D-Glyceraldehyde in the cytosol. D-Fructose 1-phosphate D-glyceraldehyde-3-phosphate-lyase (EC 4.1.2.13), no gene assigned.
- L-Fuculose1-phosphate ⇌ Glycerone-phosphate + L-Lactaldehyde in the cytosol. L-Fuculose-1-phosphate lactaldehyde-lyase (EC 4.1.2.17), no gene assigned.
- ATP + D-Glyceraldehyde → ADP + Glyceraldehyde3-phosphate in the cytosol. ATP:D-glyceraldehyde 3-phosphotransferase (EC 2.7.1.28), no gene assigned.
- D-mannose-6-phosphate ⇌ D-Mannose1-phosphate in the cytosol. D-Mannose 6-phosphate 1,6-phosphomutase (EC 5.4.2.8), no gene assigned.
- GTP + D-Mannose1-phosphate ⇌ PPi + GDP-mannose in the cytosol. GTP:alpha-D-mannose-1-phosphate guanylyltransferase (EC 2.7.7.13), no gene assigned.
- GDP-mannose → H2O + GDP-4-dehydro-D-rhamnose in the cytosol. GDPmannose 4,6-hydro-lyase (EC 4.2.1.47), no gene assigned.
- NADPH + H+ + GDP-4-dehydro-D-rhamnose → NADP + GDP-L-fucose in the cytosol. GDP-L-fucose:NADP+ 4-oxidoreductase (3,5-epimerizing) (EC 1.1.1.271), no gene assigned.
- ATP + L-Rhamnulose ⇌ ADP + L-Rhamnulose 1-phosphate in the cytosol. ATP:L-rhamnulose 1-phosphotransferase (EC 2.7.1.5), no gene assigned.
- L-Fucose ⇌ L-Fuculose in the cytosol. L-Fucose ketol-isomerase (EC 5.3.1.25), no gene assigned.
- H+ + D-Mannitol + Protein N-pros-phosphohistidine → D-mannitol-1-phosphate + Protein histidine in the cytosol. Protein-N(pai)-phosphohistidine:sugar N(pai)-phosphotransferase (EC 2.7.1.69), no gene assigned.
- H+ + Sorbitol + Protein N-pros-phosphohistidine → Sorbitol 6-phosphate + Protein histidine in the cytosol. Protein-N(pai)-phosphohistidine:sugar N(pai)-phosphotransferase (EC 2.7.1.69), no gene assigned.